# Cysteine and methionine metabolism - Candidatus Hydrogenosomobacter endosymbioticus
KEGG pathway hec00270
Organism: Candidatus Hydrogenosomobacter endosymbioticus (Prokaryotes > Bacteria > Alphaproteobacteria > Hydrogenosomobacter)
The steps and any description are KEGG's general ones. This genome's genes are matched to them by orthology.
Class: Metabolism > Amino acid metabolism

Cysteine and methionine are sulfur-containing amino acids. Cysteine is synthesized from serine through different pathways in different organism groups. In bacteria and plants, cysteine is converted from serine (via acetylserine) by transfer of hydrogen sulfide. In animals, methionine-derived homocysteine is used as sulfur source and its condensation product with serine (cystathionine) is converted to cysteine. Cysteine is metabolized to pyruvate in multiple routes. Methionine is an essential amino acid, which animals cannot synthesize. In bacteria and plants, methionine is synthesized from aspartate. S-Adenosylmethionine (SAM), synthesized from methionine and ATP, is a methyl group donor in many important transfer reactions including DNA methylation for regulation of gene expression. SAM may also be used to regenerate methionine in the methionine salvage pathway.

## Reactions
* 5'-Methylthioadenosine => S-Methyl-5-thio-D-ribose 1-phosphate. 5'-Methylthioadenosine + Orthophosphate <=> Adenine + S-Methyl-5-thio-D-ribose 1-phosphate (R01402, EC 2.4.2.28). Catalysed by purine-nucleoside/S-methyl-5'-thioadenosine phosphorylase / adenosine deaminase: HYD_1380.
* L-Aspartate => 4-Phospho-L-aspartate. ATP + L-Aspartate <=> ADP + 4-Phospho-L-aspartate (R00480, EC 2.7.2.4). Catalysed by aspartate kinase: HYD_3360.
* 4-Phospho-L-aspartate => L-Aspartate 4-semialdehyde. L-Aspartate 4-semialdehyde + Orthophosphate + NADP+ <=> 4-Phospho-L-aspartate + NADPH + H+ (R02291, EC 1.2.1.11). Catalysed by aspartate-semialdehyde dehydrogenase: asd (HYD_0670).
* O-Phospho-L-serine <=> 3-Phosphonooxypyruvate. O-Phospho-L-serine + 2-Oxoglutarate <=> 3-Phosphonooxypyruvate + L-Glutamate (R04173, EC 2.6.1.52). Catalysed by phosphoserine aminotransferase: HYD_3000.
